Protein homeostasis > ubiquitin-proteasome system > membrane-associated protein degradation > ER-associated protein degradation (ERAD) > substrate processing > deglycosylating peptide:N-glycanase (PNG1)
Avicennia marina, MapMan bin assignment (PLAZA 5.0)

Identifier: 19.2.4.2.3.4
Parent bin: Protein homeostasis > ubiquitin-proteasome system > membrane-associated protein degradation > ER-associated protein degradation (ERAD) > substrate processing

Genes assigned to this bin (1):
- MSTRG.28022
